A KEGG organism pathway
Organism: Paroceanicella profunda (Prokaryotes > Bacteria > Alphaproteobacteria > Paroceanicella)
Genes are placed on KEGG's reference pathway by orthology. The organism may not use every step.

## Genes
  FDP22_09085: 5-formyltetrahydrofolate cyclo-ligase [K01934; EC 6.3.3.2]
  FDP22_02140: aminotransferase class I/II-fold pyridoxal phosphate-dependent enzyme [K00600; EC 2.1.2.1]
  FDP22_10745: serine hydroxymethyltransferase [K00600; EC 2.1.2.1]
  bmt (FDP22_12925): betaine--homocysteine S-methyltransferase [K00548; EC 2.1.1.13]
  FDP22_14445: methyltetrahydrofolate cobalamin methyltransferase [K00548; EC 2.1.1.13]

Name of this pathway: Folate transport and metabolism - Paroceanicella profunda
KEGG pathway ppru04981
Class: Organismal Systems > Digestive system
